# Amino sugar and nucleotide sugar metabolism - Polaribacter batillariae
KEGG pathway pbat00520
Organism: Polaribacter batillariae (Prokaryotes > Bacteria > Bacteroidota > Polaribacter)
Derived from the reference map by orthology, which does not show that the pathway is active here.
Class: Metabolism > Glycan biosynthesis and metabolism

GDP-Man biosynthesis, Fru-6P => GDP-Man (module M01000, complete in this genome)
(1) D-Fructose 6-phosphate <=> D-Mannose 6-phosphate. D-Mannose 6-phosphate <=> D-Fructose 6-phosphate (R00772, EC 5.3.1.8). Catalysed by mannose-6-phosphate isomerase: JL193_06305.
(2) D-Mannose 6-phosphate <=> D-Mannose 1-phosphate (R01818, EC 5.4.2.8). Catalysed by phosphomannomutase: glmM (JL193_04750), glmM (JL193_06895).
(3) D-Mannose 1-phosphate <=> GDP-mannose. GTP + D-Mannose 1-phosphate <=> Diphosphate + GDP-mannose (R00885, EC 2.7.7.13). Catalysed by mannose-1-phosphate guanylyltransferase: JL193_04790.

UDP-Gal biosynthesis, Gal => UDP-Gal (module M00554, complete in this genome)
(1) alpha-D-Galactose => alpha-D-Galactose 1-phosphate. ATP + alpha-D-Galactose <=> ADP + alpha-D-Galactose 1-phosphate (R01092, EC 2.7.1.6). Catalysed by galactokinase: JL193_12370.
(2) alpha-D-Galactose 1-phosphate <=> UDP-alpha-D-galactose. UDP-glucose + alpha-D-Galactose 1-phosphate <=> D-Glucose 1-phosphate + UDP-alpha-D-galactose (R00955, EC 2.7.7.12). Catalysed by UDPglucose--hexose-1-phosphate uridylyltransferase: JL193_12365.

UDP-Galf biosynthesis, UDP-Glc => UDP-Galf (module M01004, complete in this genome)
(1) UDP-glucose <=> UDP-alpha-D-galactose (R00291, EC 5.1.3.2). Catalysed by UDP-glucose 4-epimerase: galE (JL193_05975), JL193_06910.
(2) UDP-alpha-D-galactose <=> UDP-alpha-D-galactofuranose (R00505, EC 5.4.99.9). Catalysed by UDP-galactopyranose mutase: glf (JL193_16010).

UDP-MurNAc biosynthesis, Fru-6P => UDP-MurNAc (module M00995, partly present)
(1) D-Fructose 6-phosphate => D-Glucosamine 6-phosphate. L-Glutamine + D-Fructose 6-phosphate <=> L-Glutamate + D-Glucosamine 6-phosphate (R00768, EC 2.6.1.16). Catalysed by glutamine---fructose-6-phosphate transaminase (isomerizing): glmS (JL193_10390).
(2) D-Glucosamine 6-phosphate <=> alpha-D-Glucosamine 1-phosphate. Reaction R02060. No gene is listed for this step.
(3) alpha-D-Glucosamine 1-phosphate => N-Acetyl-alpha-D-glucosamine 1-phosphate. Reaction R05332. No gene is listed for this step.
(4) N-Acetyl-alpha-D-glucosamine 1-phosphate => UDP-N-acetyl-alpha-D-glucosamine. Reaction R00416. No gene is listed for this step.
(5) UDP-N-acetyl-alpha-D-glucosamine => UDP-N-acetyl-3-(1-carboxyvinyl)-D-glucosamine. Phosphoenolpyruvate + UDP-N-acetyl-alpha-D-glucosamine <=> UDP-N-acetyl-3-(1-carboxyvinyl)-D-glucosamine + Orthophosphate (R00660, EC 2.5.1.7). Catalysed by UDP-N-acetylglucosamine 1-carboxyvinyltransferase: murA (JL193_00645).
(6) UDP-N-acetyl-3-(1-carboxyvinyl)-D-glucosamine => UDP-N-acetylmuramate. UDP-N-acetylmuramate + NAD+ <=> UDP-N-acetyl-3-(1-carboxyvinyl)-D-glucosamine + NADH + H+ (R03191, EC 1.3.1.98). Catalysed by UDP-N-acetylmuramate dehydrogenase: murB (JL193_01675). Alternatively: UDP-N-acetylmuramate + NADP+ <=> UDP-N-acetyl-3-(1-carboxyvinyl)-D-glucosamine + NADPH + H+ (R03192, EC 1.3.1.98). Catalysed by UDP-N-acetylmuramate dehydrogenase: murB.

UDP-Glc biosynthesis, Glc => UDP-Glc (module M00549, partly present)
(1) alpha-D-Glucose => alpha-D-Glucose 6-phosphate. Polyphosphate + alpha-D-Glucose <=> Polyphosphate + alpha-D-Glucose 6-phosphate (R02189, EC 2.7.1.63). Catalysed by polyphosphate glucokinase: JL193_00720.
(2) alpha-D-Glucose 6-phosphate <=> D-Glucose 1-phosphate. D-Glucose 1-phosphate <=> alpha-D-Glucose 6-phosphate (R00959, EC 5.4.2.2). Catalysed by phosphoglucomutase: JL193_15555.
(3) D-Glucose 1-phosphate <=> UDP-glucose. Reaction R00289. No gene is listed for this step.

Further reactions
1,6-Anhydro-N-acetyl-beta-muramate => N-Acetylmuramic acid 6-phosphate. ATP + 1,6-Anhydro-N-acetyl-beta-muramate + H2O <=> ADP + N-Acetylmuramic acid 6-phosphate (R12755, EC 2.7.1.170). Catalysed by anhydro-N-acetylmuramic acid kinase: JL193_14425.
UDP-glucose => UDP-glucuronate. UDP-glucose + H2O + 2 NAD+ <=> UDP-glucuronate + 2 NADH + 2 H+ (R00286, EC 1.1.1.22). Catalysed by UDPglucose 6-dehydrogenase: JL193_14495.
D-Glucosamine 6-phosphate => D-Fructose 6-phosphate. D-Glucosamine 6-phosphate + H2O <=> D-Fructose 6-phosphate + Ammonia (R00765, EC 3.5.99.6). Catalysed by glucosamine-6-phosphate deaminase: nagB (JL193_12425), nagB (JL193_16540), nagB (JL193_06900).
UDP-N-acetyl-alpha-D-glucosamine <=> UDP-N-acetyl-D-galactosamine (R00418, EC 5.1.3.7). Catalysed by UDP-N-acetylglucosamine/UDP-N-acetyl-alpha-D-glucosaminouronate 4-epimerase: JL193_14500.
UDP-N-acetyl-alpha-D-glucosamine <=> UDP-N-acetyl-D-mannosamine (R00420, EC 5.1.3.14). Catalysed by UDP-N-acetylglucosamine 2-epimerase (non-hydrolysing): wecB (JL193_14515), wecB (JL193_16080).
Chitobiose => N-Acetyl-D-glucosamine. Chitobiose + H2O <=> 2 N-Acetyl-D-glucosamine (R00022, EC 3.2.1.52). Catalysed by beta-N-acetylhexosaminidase: JL193_15075, JL193_13610; hexosaminidase: JL193_13045, JL193_13520, JL193_08690.
N-Acetylmuramic acid 6-phosphate <=> N-Acetyl-D-glucosamine 6-phosphate. (R)-Lactate + N-Acetyl-D-glucosamine 6-phosphate <=> N-Acetylmuramic acid 6-phosphate + H2O (R08555, EC 4.2.1.126). Catalysed by N-acetylmuramic acid 6-phosphate etherase: murQ (JL193_16895).
alpha-D-Glucose 6-phosphate <=> beta-D-Fructose 6-phosphate (R02740, EC 5.3.1.9). Catalysed by glucose-6-phosphate isomerase: pgi (JL193_07455).
alpha-D-Glucose 6-phosphate <=> D-Fructose 6-phosphate (R13199, EC 5.3.1.9). Catalysed by glucose-6-phosphate isomerase: pgi.
UDP-L-arabinose <=> UDP-L-arabinofuranose (R09009, EC 5.4.99.9). Catalysed by UDP-galactopyranose mutase: glf.
GDP-L-fucose <=> GDP-4-dehydro-6-deoxy-D-mannose. GDP-L-fucose + NADP+ <=> GDP-4-dehydro-6-deoxy-D-mannose + NADPH + H+ (R05692, EC 1.1.1.271). Catalysed by GDP-L-fucose synthase: JL193_08510.

Other genes on the map
wecC (JL193_14525): UDP-N-acetyl-D-mannosamine dehydrogenase [K02472; EC 1.1.1.336]
JL193_14510: Gfo/Idh/MocA family oxidoreductase [K13016; EC 1.1.1.335]
JL193_05970: DegT/DnrJ/EryC1/StrS family aminotransferase [K13017; EC 2.6.1.98]
JL193_10450: N-acetyltransferase [K13018; EC 2.3.1.201]
JL193_14505: nucleotide sugar dehydrogenase [K02474; EC 1.1.1.136, 1.1.1.-]
JL193_16055: N-acetylneuraminate synthase family protein [K18430; EC 2.5.1.101]
JL193_16070: acylneuraminate cytidylyltransferase family protein [K18431; EC 2.7.7.82]
gmd (JL193_08505): GDP-mannose 4,6-dehydratase [K01711; EC 4.2.1.47]

Modules complete in this genome
UDP-Gal biosynthesis, Gal => UDP-Gal (M00554)
UDP-Galf biosynthesis, UDP-Glc => UDP-Galf (M01004)
GDP-Man biosynthesis, Fru-6P => GDP-Man (M01000)
